Hyaluronan biosynthesis in Chelonia mydas

Class: Glycan biosynthesis. Proteins placed by automatic annotation (unreviewed entries).

Member: hyaluronan synthase (EC 2.4.1.212). Genes: UY3_10436 (M7B5L1)
  [hyaluronan](n) + UDP-N-acetyl-alpha-D-glucosamine = N-acetyl-beta-D-glucosaminyl-(1->4)-[hyaluronan](n) + UDP + H(+) [RHEA:20465]
  N-acetyl-beta-D-glucosaminyl-(1->4)-[hyaluronan](n) + UDP-alpha-D-glucuronate = [hyaluronan](n+1) + UDP + H(+) [RHEA:12528]
